S-adenosyl-L-methionine biosynthesis in Psychrobacter nivimaris

Class: Amino-acid biosynthesis. Proteins placed by automatic annotation (unreviewed entries).

Sub-pathway: S-adenosyl-L-methionine from L-methionine
Step 1 of 1: methionine adenosyltransferase (EC 2.5.1.6). Genes: metK (FQV37_2680, A0A6N7C2T8)
  L-methionine + ATP + H2O = S-adenosyl-L-methionine + phosphate + diphosphate [RHEA:21080]
